Pathway: Carotenoid biosynthesis - Salicibibacter halophilus
KEGG pathway sale00906
Organism: Salicibibacter halophilus (Prokaryotes > Bacteria > Bacilli > Salicibibacter)
Genes are placed on KEGG's reference pathway by orthology. The organism may not use every step.
Class: Metabolism > Metabolism of terpenoids and polyketides

[Staphyloxanthin biosynthesis, bacteria, farnesyl-PP => staphyloxanthin (module M01038, partly present)]
(1) trans,trans-Farnesyl diphosphate => Presqualene diphosphate. 2 trans,trans-Farnesyl diphosphate <=> Diphosphate + Presqualene diphosphate (R00702, EC 2.5.1.96). Catalysed by 4,4'-diapophytoene synthase: EPH95_02290.
(2) Presqualene diphosphate => 4,4'-Diapophytoene. Presqualene diphosphate <=> 4,4'-Diapophytoene + Diphosphate (R09793, EC 2.5.1.96). Catalysed by 4,4'-diapophytoene synthase: EPH95_02290.
(3) 4,4'-Diapophytoene => 4,4'-Diaponeurosporene. Reaction R07653. No gene is listed for this step.
(4) 4,4'-Diaponeurosporene => 4,4'-Diaponeurosporen-4-al. Reaction R09727. No gene is listed for this step.
(5) 4,4'-Diaponeurosporen-4-al => 4,4'-Diaponeurosporenic acid. Reaction R09728. No gene is listed for this step.
(6) 4,4'-Diaponeurosporenic acid <=> Glucosyl-4,4'-diaponeurosporenoate (R07655, EC 2.4.1.-). Catalysed by 4,4'-diaponeurosporenoate glycosyltransferase: EPH95_02280.
(7) Glucosyl-4,4'-diaponeurosporenoate <=> Staphyloxanthin (R07656, EC 2.3.1.-). Catalysed by glycosyl-4,4'-diaponeurosporenoate acyltransferase: EPH95_02275.

[Further reactions]
* 15-cis-Phytoene => all-trans-Phytofluene. 15-cis-Phytoene + Acceptor <=> all-trans-Phytofluene + Reduced acceptor (R09692, EC 1.3.99.28, 1.3.99.29, 1.3.99.31). Catalysed by phytoene desaturase: crtI (EPH95_02295).
* all-trans-Phytofluene => all-trans-zeta-Carotene. all-trans-Phytofluene + Acceptor <=> all-trans-zeta-Carotene + Reduced acceptor (R04787, EC 1.3.99.28, 1.3.99.29, 1.3.99.31). Catalysed by phytoene desaturase: crtI.
* all-trans-zeta-Carotene => all-trans-Neurosporene. all-trans-zeta-Carotene + Reduced acceptor + Oxygen <=> all-trans-Neurosporene + 2 H2O + Acceptor (R04798, EC 1.3.99.26, 1.3.99.28, 1.3.99.31). Catalysed by phytoene desaturase: crtI.
* all-trans-Neurosporene => Lycopene. all-trans-Neurosporene + Reduced acceptor + Oxygen <=> Lycopene + Acceptor + 2 H2O (R04800, EC 1.3.99.26, 1.3.99.31). Catalysed by phytoene desaturase: crtI.
